A KEGG organism pathway
Organism: Phreatobacter cathodiphilus (Prokaryotes > Bacteria > Alphaproteobacteria > Phreatobacter)
Genes are placed on KEGG's reference pathway by orthology. The organism may not use every step.

Reactions
(5S,6S)-6-Amino-5-hydroxycyclohexa-1,3-diene-1-carboxylate <=> (1R,6S)-6-Amino-5-oxocyclohex-2-ene-1-carboxylate (R09707, EC 5.3.3.17). Catalysed by trans-2,3-dihydro-3-hydroxyanthranilate isomerase: C6569_01150.
5-Methylphenazine-1-carboxylate => Pyocyanine. 5-Methylphenazine-1-carboxylate + NADH + Oxygen <=> Pyocyanine + NAD+ + CO2 + H2O (R11346, EC 1.14.13.218). Catalysed by 5-methylphenazine-1-carboxylate 1-monooxygenase: C6569_06010, C6569_12535.
Chorismate => Anthranilate. Chorismate + L-Glutamine <=> Anthranilate + Pyruvate + L-Glutamate (R00986, EC 4.1.3.27). Catalysed by anthranilate synthase component I: trpE (C6569_09120); anthranilate synthase component II: C6569_09125.
Phenazine-1-carboxylate => 1-Hydroxyphenazine. Phenazine-1-carboxylate + NADH + Oxygen + H+ <=> 1-Hydroxyphenazine + NAD+ + CO2 + H2O (R11578, EC 1.14.13.218). Catalysed by 5-methylphenazine-1-carboxylate 1-monooxygenase: C6569_06010, C6569_12535.

The pathway described above: Phenazine biosynthesis - Phreatobacter cathodiphilus
KEGG pathway phr00405
Class: Metabolism > Biosynthesis of other secondary metabolites
